One subsystem of EMBL GEMs Flagellimonas eckloniae DOKDO 007, a genome-scale metabolic model of Flagellimonas eckloniae DOKDO 007: 6 reactions and 2 genes.
The model file names no subsystems; reactions are grouped by the subsystem or pathway that their identifiers have in BiGG, VMH, KEGG or MetaCyc, so a group may be only a fragment of its pathway.

1. Alpha-glucuronidase, de-branching xylan
   H2O + Xylan (4 backbone units, 1 glcur side chain) <=> D-Glucuronate + Xylotetraose  (cytosol)

2. Exo-xylosidase
   3 H2O + Xylotetraose <=> 4 D-Xylose  (cytosol)
   Genes: WP_082433374.1

3. Exo-xylosidase
   2 H2O + Xylotriose <=> 3 D-Xylose  (cytosol)
   Genes: WP_082433374.1

4. Exo-xylosidase
   H2O + Xylobiose <=> 2 D-Xylose  (cytosol)
   Genes: WP_082433374.1

5. Xylanase (endo-acting) (extracellular)
   H2O + Xylan (12 backbone units, 3 glcur side chain) => Xylan (4 backbone units, 1 glcur side chain) + Xylan (8 backbone units, 2 glcur side chain)  (extracellular space)
   Genes: WP_055393935.1

6. Xylanase (endo-acting) (extracellular)
   H2O + Xylan (8 backbone units, 2 glcur side chain) => 2 Xylan (4 backbone units, 1 glcur side chain)  (extracellular space)
   Genes: WP_055393935.1

Genes: WP_055393935.1, WP_082433374.1

Subsystem: Xylan Metabolism